Gut microbiome atlas model msp_0954: Inositol phosphate metabolism
Organism: unclassified Sutterellaceae (metagenomic species pangenome msp_0954)
3 reactions.
The model file names no subsystems; reactions are grouped by the subsystem or pathway that their identifiers have in BiGG, VMH, KEGG or MetaCyc, so a group may be only a fragment of its pathway.

- H2O + Inositol 1-phosphate => Phosphate + H+ + L-Inositol in the cytosol. myo-Inositol 1-phosphate phosphahydrolase (EC 3.1.3.25), no gene assigned.
- H2O + Inositol 4-phosphate => Phosphate + H+ + L-Inositol in the cytosol. myo-Inositol 4-phosphate phosphahydrolase (EC 3.1.3.25), no gene assigned.
- H2O + Phytate => Phosphate + H+ + Inositol 1,2,3,5,6-pentakisphosphate in the cytosol. myo-Inositol-hexakisphosphate 6-phosphohydrolase (EC 3.1.3.26, 3.1.3.62), no gene assigned.